beta-alanine biosynthesis II in Corynebacterium pseudopelargi
Subsystem of Corynebacterium-Pseudopelargi (paromita98/RECONSTRUCTION-OF-GENOME-SCALE-METABOLIC-MODEL), a genome-scale metabolic model of Corynebacterium pseudopelargi. It holds 14 reactions and 2 genes.

1. Propanoate:CoA ligase (AMP-forming), EC 6.2.1.17
   ATP + CoA + Propionate -> PPi + H+ + AMP + Propionyl-CoA  (cytosol)

2. Butanoyl-CoA:oxygen 2-oxidoreductase, EC 1.3.8.1
   Crotonyl-CoA + FADH2 -> H+ + FAD + Butyryl-CoA  (cytosol)

3. ATP:propanoate adenylyltransferase, EC 6.2.1.17
   ATP + Propionate -> PPi + Propionyladenylate  (cytosol)

4. Propionyladenylate:CoA propionyltransferase, EC 6.2.1.17
   CoA + Propionyladenylate -> H+ + AMP + Propionyl-CoA  (cytosol)

5. 2-Methylpropanoyl-CoA:oxygen 2,3-oxidoreductase, EC 1.3.8.1
   O2 + 2 Isobutyryl-CoA -> 2 H2O + 2 Methacrylyl-CoA  (cytosol)

6. 3-Hydroxypropionyl-CoA hydro-lyase, EC 4.2.1.116
   3-Hydroxypropanoyl-CoA <-> H2O + Acrylyl-CoA  (cytosol)

7. rxn02260, EC 3.1.2.4
   H2O + 3-Hydroxypropanoyl-CoA -> 2 H+ + CoA + Hydracrylic acid  (cytosol)
   Genes: NZ_CP033898_1_1617626_1616610

8. 3-hydroxypropanoate:NAD+ oxidoreductase, EC 1.1.1.59
   NAD + Hydracrylic acid <-> H+ + NADH + 3-Oxopropanoate  (cytosol)
   Genes: NZ_CP033898_1_152448_154079

9. rxn02261, EC 3.1.2.4
   H2O + 3-Hydroxypropanoyl-CoA -> 2 H+ + CoA + Hydracrylic acid  (cytosol)
   Genes: NZ_CP033898_1_1617626_1616610

10. (S)-2-methylbutanoyl-CoA:oxygen 2,3-oxidoreductase, EC 1.3.8.1
   O2 + 2 2-Methylbutyryl-CoA -> 2 H2O + 2 Tiglyl-CoA  (cytosol)

11. 3-Hydroxy-2-methylpropanoyl-CoA hydrolase, EC 3.1.2.4
   H2O + 3-Hydroxyisobutyryl-CoA -> 2 H+ + CoA + 3-Hydroxyisobutyrate  (cytosol)
   Genes: NZ_CP033898_1_1617626_1616610

12. Hexanoyl-CoA:(acceptor) 2,3-oxidoreductase, EC 1.3.8.1
   H+ + FAD + Hexanoyl-CoA <-> FADH2 + (2E)-Hexenoyl-CoA  (cytosol)

13. (S)-3-Hydroxyisobutyryl-CoA hydrolase, EC 3.1.2.4
   H2O + (S)-3-Hydroxyisobutyryl-CoA -> H+ + CoA + 3-Hydroxyisobutyrate  (cytosol)
   Genes: NZ_CP033898_1_1617626_1616610

14. 3-Hydroxy-2-methylpropanoyl-CoA hydrolase, EC 3.1.2.4
   H2O + 3-Hydroxyisobutyryl-CoA -> 2 H+ + CoA + (2R)-3-hydroxy-2-methylpropanoate  (cytosol)
   Genes: NZ_CP033898_1_1617626_1616610